# Protein biosynthesis > translation initiation > mRNA loading > eIF4F mRNA unwinding complex

Organism: Coffea canephora
Source: MapMan bin assignment (PLAZA 5.0)

Protein biosynthesis > translation initiation > mRNA loading > eIF4F mRNA unwinding complex > component eIF4E (1):
- Cc09_g09960

Identifier: 17.4.2.3
Parent bin: Protein biosynthesis > translation initiation > mRNA loading
Child terms with annotated genes: Protein biosynthesis > translation initiation > mRNA loading > eIF4F mRNA unwinding complex > component eIF4E (1)
